One subsystem of Minicystis-rosea (paromita98/RECONSTRUCTION-OF-GENOME-SCALE-METABOLIC-MODEL), a genome-scale metabolic model of Minicystis rosea: 22 reactions.

1. UDPglucuronate beta-D-glucuronosyltransferase(acceptor-unspecific), EC 2.4.1.17
   UDPglucuronate + Estrone <=> UDP + Estrone glucuronide  (cytosol)

2. UDPglucuronate beta-D-glucuronosyltransferase(acceptor-unspecific), EC 2.4.1.17
   2 H+ + 2 UDPglucuronate + Bilirubin => 2 UDP + Bilirubin-bisglucuronoside  (cytosol)

3. Bilirubin:NAD+ oxidoreductase, EC 1.3.1.24
   NAD + Bilirubin <=> H+ + NADH + Biliverdin  (cytosol)

4. Bilirubin:NADP+ oxidoreductase, EC 1.3.1.24
   NADP + Bilirubin <=> H+ + NADPH + Biliverdin  (cytosol)

5. UDPglucuronate beta-D-glucuronosyltransferase(acceptor-unspecific), EC 2.4.1.17
   UDPglucuronate + Androsterone <=> UDP + Androsterone glucuronide  (cytosol)

6. 17beta-hydroxysteroid UDP-glucuronosyltransferase, EC 2.4.1.17
   UDPglucuronate + Testosterone <=> UDP + Testosterone glucuronide  (cytosol)

7. rxn02078, EC 2.4.1.17
   H+ + UDPglucuronate + Tretin M => UDP + Retinoyl glucuronide  (cytosol)

8. UDPglucuronate beta-D-glucuronosyltransferase(acceptor-unspecific), EC 2.4.1.17
   UDPglucuronate + Estradiol <=> UDP + Estradiol-17beta 3-glucuronide  (cytosol)

9. UDPglucuronate beta-D-glucuronosyltransferase(acceptor-unspecific), EC 2.4.1.17
   UDPglucuronate + Etiocholan-3alpha-ol-17-one <=> UDP + Etiocholan-3alpha-ol-17-one 3-glucuronide  (cytosol)

10. UDPglucuronate beta-D-glucuronosyltransferase(acceptor-unspecific), EC 2.4.1.17
   UDPglucuronate + 2-Methoxyestrone <=> UDP + 2-Methoxyestrone 3-glucuronide  (cytosol)

11. UDPglucuronate beta-D-glucuronosyltransferase(acceptor-unspecific), EC 2.4.1.17
   UDPglucuronate + 2-Methoxyestradiol-17beta <=> UDP + 2-Methoxy-estradiol-17beta 3-glucuronide  (cytosol)

12. UDPglucuronate beta-D-glucuronosyltransferase(acceptor-unspecific), EC 2.4.1.17
   UDPglucuronate + Estriol <=> UDP + 16-Glucuronide-estriol  (cytosol)

13. UDP-glucuronate beta-D-glucuronosyltransferase, EC 2.4.1.17
   UDPglucuronate + Trichloroethanol <=> UDP + Urochloralic acid  (cytosol)

14. rxn11787, EC 2.4.1.17
   UDPglucuronate + SN-38 <=> UDP + SN-38G  (cytosol)

15. rxn11789, EC 2.4.1.17
   UDPglucuronate + Codeine <=> UDP + Codeine-6-glucuronide  (cytosol)

16. rxn11790, EC 2.4.1.17
   UDPglucuronate + Morphine <=> UDP + Morphine-3-glucuronide  (cytosol)

17. rxn11791, EC 2.4.1.17
   UDPglucuronate + Morphine <=> UDP + Morphine-6-glucuronide  (cytosol)

18. UDPglucuronate beta-D-glucuronosyltransferase (acceptor-unspecific), EC 2.4.1.17
   UDPglucuronate + ROH <=> UDP + Glucuronide  (cytosol)

19. UDP-glucuronate glucuronohydrolase, EC 2.4.1.17
   H2O + UDPglucuronate => UDP + Glucuronate  (cytosol)

20. UDP-glucuronate glucuronohydrolase, EC 2.4.1.17
   H2O + UDPglucuronate => UDP + beta-D-Glucuronic acid  (cytosol)

21. R09426, EC 2.4.1.17
   UDPglucuronate + 4-(Methylnitrosamino)-1-(3-pyridyl)-1-butanol <=> UDP + 4-(Methylnitrosamino)-1-(3-pyridyl)-1-butanol glucuronide  (cytosol)

22. R09427, EC 2.4.1.17
   H+ + UDPglucuronate + 4-(Methylnitrosamino)-1-(3-pyridyl)-1-butanol <=> UDP + NNAL-N-glucuronide  (cytosol)

Subsystem: heme degradation I